RUNX1 regulates transcription of genes involved in differentiation of HSCs

Organism: Bos taurus
Source: Reactome R-BTA-8939236; GO: regulation of hematopoietic stem cell differentiation (GO:1902036)

Inferred computationally, by protein orthology, from the curated human pathway; names of forms and residue numbers follow that pathway's proteins.

Evidence (PubMed): 25394790, 22897851, 25749719, 22012064, 18787208

Part of: Transcriptional regulation by RUNX1

Steps, following the curated links (steps without a link are placed after those that make their inputs):

(1) TP73 tetramer translocates to the nucleus
Reaction: TP73 Tetramer [cytosol] => TP73 Tetramer [nucleoplasm]
Where:
  TP73 Tetramer = complex of 4 TP73
Evidence (PubMed): 11847229
Next: step 5

(2) ITCH polyubiquitinates TP73
Reaction: TP73 Tetramer + 12 ubiquitin => PolyUb-TP73 tetramer
Compartment: cytosol
Catalysed by: ITCH, ubiquitin protein ligase activity (EC 2.3.2.-)
Where:
  ubiquitin = any of UBB(1-76), UBA52(1-76), RPS27A(1-76), UBC(1-76)
  PolyUb-TP73 tetramer = complex of 4 PolyUb-TP73
  PolyUb-TP73: with ubiquitinylated lysine
Evidence (PubMed): 15678106, 18701449
Next: step 3

(3) 26S proteasome degrades TP73 polyubiquitinated by ITCH
Reaction: PolyUb-TP73 tetramer => 12 ubiquitin
Compartment: cytosol
Catalysed by: 26S proteasome, endopeptidase activity
Where:
  26S proteasome = complex of 20S core particle, 19S regulatory particle
  20S core particle = complex of 2 b20S CP outer ring, 2 20S CP inner ring
  b20S CP outer ring = complex of bPSMA3, bPSMA6, bPSMA1, bPSMA4, bPSMA7, bPSMA2, bPSMA5
  20S CP inner ring = complex of PSMB7(44-277), bPSMB6, bPSMB5, bPSMB2, bPSMB3, bPSMB4, PSMB1(29-241)
  19S regulatory particle = complex of 19S RP base, 19S RP lid
  19S RP base = complex of PSMD1, bADRM1, PSMC3:PSMC6, PSMC2:PSMC1:PSMD2, bPSMC4:bPSMC5
  PSMC3:PSMC6 = complex of PSMC3, PSMC6
  PSMC2:PSMC1:PSMD2 = complex of PSMC2:PSMC1, bPSMD2
  PSMC2:PSMC1 = complex of PSMC2, PSMC1
  bPSMC4:bPSMC5 = complex of bPSMC4, bPSMC5
  19S RP lid = complex of PSMD8, 19S RP lid particle 2
  19S RP lid particle 2 = complex of 19S RP Lid Module 1, 19S RP lid particle 3
  19S RP Lid Module 1 = complex of bPSMD11, PSMD7:PSMD12:PSMD13:PSMD14
  PSMD7:PSMD12:PSMD13:PSMD14 = complex of bPSMD14, PSMD7, bPSMD13, bPSMD12
  19S RP lid particle 3 = complex of PSMD6, Ghost homologue of SEM1, bPSMD3
Evidence (PubMed): 15678106

(4) ABL1 phosphorylates YAP1
Reaction: ATP + YAP1 => phospho-YAP1 {O4'-phospho-L-tyrosine at 407} + ADP
Compartment: nucleoplasm
Catalysed by: p-S456-ABL1, protein tyrosine kinase activity (EC 2.7.10.2)
Where:
  p-S456-ABL1: with O-phospho-L-serine at 456
Evidence (PubMed): 18280240
Follows, from another pathway: Activated ATM phosphorylates ABL1 (in Recruitment and ATM-mediated phosphorylation of repair and signaling proteins at DNA double strand breaks)
Next: step 5

(5) YAP1 binds TP73
Reaction: phospho-YAP1 {O4'-phospho-L-tyrosine at 407} + TP73 Tetramer => p-Y407-YAP1:TP73 tetramer
Compartment: nucleoplasm
Where:
  p-Y407-YAP1:TP73 tetramer = complex of phospho-YAP1 {O4'-phospho-L-tyrosine at 407}, TP73 Tetramer
Evidence (PubMed): 18280240, 18701449

(6) KMT2A (MLL) binds RUNX1
Reaction: KMT2A + RUNX1:CBFB => RUNX1:CBFB:KMT2A
Compartment: nucleoplasm
Where:
  RUNX1:CBFB = complex of CBFB, A0A3Q1MAF6
  RUNX1:CBFB:KMT2A = complex of KMT2A, RUNX1:CBFB
Evidence (PubMed): 22012064
Follows, from another pathway: CBFB binds RUNX1 (in Regulation of RUNX1 Expression and Activity)

(7) RUNX1 binds YAP1
Reaction: YAP1 + RUNX1:CBFB => RUNX1:CBFB:YAP1
Compartment: nucleoplasm
Negative regulators: p-S456-ABL1
Where:
  RUNX1:CBFB:YAP1 = complex of YAP1, RUNX1:CBFB
Evidence (PubMed): 18280240, 18701449
Follows, from another pathway: CBFB binds RUNX1 (in Regulation of RUNX1 Expression and Activity)

(8) RUNX1 binds the core TAL1 complex
Reaction: TAL1 core complex + RUNX1:CBFB => RUNX1:CBFB:TAL1 core complex
Compartment: nucleoplasm
Positive regulators: CAK
Where:
  TAL1 core complex = complex of LMO1,LMO2, GATA1-3, E2A/HEB, TAL1, LDB1
  LMO1,LMO2 = any of LMO1, LMO2
  GATA1-3 = any of GATA1, GATA2, GATA3
  E2A/HEB = any of TCF3, TCF12
  RUNX1:CBFB:TAL1 core complex = complex of TAL1 core complex, RUNX1:CBFB
  CAK = complex of CCNH, MNAT1, CDK7
Evidence (PubMed): 25394790, 27137657, 22897851, 21571218, 25043025, 20887958
Follows, from another pathway: CBFB binds RUNX1 (in Regulation of RUNX1 Expression and Activity)

Members (54): A0A3Q1MAF6, ABL1, ADRM1, CBFB, CCNH, CDK7, GATA1, GATA2, GATA3, ITCH, KMT2A, LDB1, LMO1, LMO2, MNAT1, PSMA1, PSMA2, PSMA3, PSMA4, PSMA5, PSMA6, PSMA7, PSMB1, PSMB2, PSMB3, PSMB4, PSMB5, PSMB6, PSMB7, PSMC1, PSMC2, PSMC3, PSMC4, PSMC5, PSMC6, PSMD1, PSMD11, PSMD12, PSMD13, PSMD14, PSMD2, PSMD3, PSMD6, PSMD7, PSMD8, RPS27A, TAL1, TCF12, TCF3, TP73, UBA52, UBB, UBC, YAP1